# Tryptophan metabolism - Solidesulfovibrio magneticus
KEGG pathway dma00380
Organism: Solidesulfovibrio magneticus (Prokaryotes > Bacteria > Thermodesulfobacteriota > Solidesulfovibrio)
Projected from a reference pathway through KEGG orthologs, so not all of it need apply to this organism.
Class: Metabolism > Amino acid metabolism

## Reactions
- L-Formylkynurenine => L-Kynurenine. L-Formylkynurenine + H2O <=> Formate + L-Kynurenine (R01959, EC 3.5.1.9). Catalysed by arylformamidase: DMR_21530.
- 3-Hydroxyanthranilate => Cinnavalininate. 2 3-Hydroxyanthranilate + 4 Oxygen <=> Cinnavalininate + 2 Superoxide + 2 Hydrogen peroxide + 2 H+ (R02670, EC 1.11.1.6). Catalysed by catalase: katA (DMR_34220).
- Indolepyruvate => Indole-3-acetaldehyde. Indolepyruvate <=> Indole-3-acetaldehyde + CO2 (R01974, EC 4.1.1.74). Catalysed by indolepyruvate decarboxylase: DMR_26260.
- Formylanthranilate => Anthranilate. Formylanthranilate + H2O <=> Formate + Anthranilate (R00988, EC 3.5.1.9). Catalysed by arylformamidase: DMR_21530.
- 2-Oxoadipate => Glutaryl-CoA. 2-Oxoadipate + CoA + NAD+ <=> Glutaryl-CoA + CO2 + NADH + H+ (R01933, EC 1.2.1.-). Catalysed by dihydrolipoyl dehydrogenase: DMR_31800.
- 5-Hydroxy-N-formylkynurenine => 5-Hydroxykynurenine. 5-Hydroxy-N-formylkynurenine + H2O <=> 5-Hydroxykynurenine + Formate (R04911, EC 3.5.1.9). Catalysed by arylformamidase: DMR_21530.
